Glutathione biosynthesis in Otus sunia

Class: Sulfur metabolism. Proteins placed by automatic annotation (unreviewed entries).

Sub-pathway: glutathione from L-cysteine and L-glutamate
Step 1 of 2: glutamate--cysteine ligase (EC 6.3.2.2). Genes: ENSOSUG00000003121.1 (A0A8C8AGX3)
  L-cysteine + L-glutamate + ATP = gamma-L-glutamyl-L-cysteine + ADP + phosphate + H(+) [RHEA:13285]
Step 2 of 2: glutathione synthase (EC 6.3.2.3). Genes: ENSOSUG00000011617.1 (A0A8C8B680)
  gamma-L-glutamyl-L-cysteine + glycine + ATP = glutathione + ADP + phosphate + H(+) [RHEA:13557]
  gamma-L-glutamyl-(2S)-2-aminobutanoate + glycine + ATP = ophthalmate + ADP + phosphate + H(+) [RHEA:72075]

Not placed at a step:
Other members. Genes: ENSOSUG00000009842.1 (A0A8C8B0J0)
